Organism: Nymphaea colorata

Inferred computationally, by protein orthology, from the curated rice pathway; names of forms and residue numbers follow that pathway's proteins.

Steps, following the curated links (steps without a link are placed after those that make their inputs):

(1) Conversion of N-acetylglutamyl phosphate to N-acetyl-L-glutamate-5-semialdehyde
Equation: N-acetylglutamyl-phosphate + NADPH -> N-acetyl-L-glutamate 5-semialdehyde + NADP+ + Pi
Compartment: plastid stroma
Catalysed by: NC4G0030660, N-acetyl-gamma-glutamyl-phosphate reductase (NADP+) activity (EC 1.2.1.38)
Where:
  N-acetylglutamyl-phosphate = N-acetyl-L-gamma-glutamyl phosphate
  N-acetyl-L-glutamate 5-semialdehyde = 2-acetamido-5-oxopentanoic acid
Next: step 2

(2) Conversion of L-Glu to N-acetyl-L-ornithine
Equation: L-Glu + N-acetyl-L-glutamate 5-semialdehyde -> N-acetyl-L-ornithine + 2OG
Compartment: plastid stroma
Catalysed by: NC14G0175260, aspartate-semialdehyde dehydrogenase (NADP+) activity (EC 1.2.1.11)
Where:
  L-Glu = L-glutamate(1-)
  N-acetyl-L-ornithine = N(2)-acetyl-L-ornithine
  2OG = 2-oxoglutarate(2-)
Next: step 3, step 4

(3) Synthesis of L-Ornithine catalyzed by acetyltransferase
Equation: N-acetyl-L-ornithine + L-Glu -> L-Orn + NAcGlu
Compartment: plastid stroma
Catalysed by: NC6G0257110, L-glutamate N-acetyltransferase activity, acting on acetyl-L-ornithine as donor (EC 2.3.1.35)
Where:
  L-Orn = L-ornithinium(1+)
  NAcGlu = N-acetyl-L-glutamic acid

(4) Synthesis of L-Ornithine catalyzed by deacetylase
Equation: N-acetyl-L-ornithine + H2O -> L-Orn + CH3COO-
Compartment: plastid stroma
Catalysed by: NC12G0186440, acetylornithine deacetylase activity (EC 3.5.1.16)
Where:
  CH3COO- = acetic acid

(5) Conversion of L-citrulline to L-argininosuccinate
Equation: L-Asp + L-Cit + ATP -> N-(L-Arginino)succinate + PPi + adenosine 5'-monophosphate
Compartment: plastid stroma
Catalysed by: NC3G0205770, argininosuccinate synthase activity (EC 6.3.4.5)
Where:
  L-Asp = L-aspartate(1-)
  L-Cit = L-citrulline zwitterion
  N-(L-Arginino)succinate = (N(omega)-L-arginino)succinate(1-)

(6) L-Glu converts to NAcGlu
Equation: L-Glu + Ac-CoA -> NAcGlu + CoA-SH
Compartment: plastid stroma
Catalysed by: NC3G0225570, L-glutamate N-acetyltransferase activity, acting on acetyl-CoA as donor (EC 2.3.1.1)
Where:
  Ac-CoA = acetyl-CoA(4-)
  CoA-SH = coenzyme A(4-)

Genes (6): NC12G0186440, NC14G0175260, NC3G0205770, NC3G0225570, NC4G0030660, NC6G0257110

Name of the pathway: Arginine biosynthesis
Plant Reactome R-NCO-1119263; GO: obsolete L-arginine biosynthetic process via ornithine (GO:0042450)

Part of: Amino acid biosynthesis